Organism: Quercus lobata
Source: MapMan bin assignment (PLAZA 5.0)

Bifunctional dehydrogenase and glyoxylate reductase (3):
LOC115988315, LOC115988359, QL01p050930

MapMan bin: Amino acid metabolism > degradation > gamma-aminobutyrate (GABA) > gamma-hydroxybutyrate formation
Identifier: 4.2.2.3
Parent bin: Amino acid metabolism > degradation > gamma-aminobutyrate (GABA)
Child terms with annotated genes: Amino acid metabolism > degradation > gamma-aminobutyrate (GABA) > gamma-hydroxybutyrate formation > bifunctional gamma-hydroxybutyrate dehydrogenase and glyoxylate reductase (3)
